Organism: Marchantia polymorpha
Source: MapMan bin assignment (PLAZA 5.0)

Genes assigned to this bin (1):
- Mapoly0006s0289

MapMan bin: Secondary metabolism > phenolics > p-coumaroyl-CoA biosynthesis > phenylalanine ammonia lyase activity > substrate adaptor of regulatory SCF ubiquitin ligase (SAGL1)
Identifier: 9.2.1.1.3
Parent bin: Secondary metabolism > phenolics > p-coumaroyl-CoA biosynthesis > phenylalanine ammonia lyase activity
